ecModel_batch_improved (Yeast-Species-GEMs, ec_Tetrapisispora_phaffii_GEM): Reactions with no subsystem (part 15 of 19)
Organism: Tetrapisispora phaffii
3457 reactions and 612 genes.

2632. glycerol 3-phosphate transport, mitochondrion-mitochondrial membrane (r_3958)
   glycerol 3-phosphate [mitochondrion] → glycerol 3-phosphate [mitochondrial membrane]

2633. glycerol 3-phosphate transport, mitochondrion-mitochondrial membrane (reversible) (r_3958_REV)
   glycerol 3-phosphate [mitochondrial membrane] → glycerol 3-phosphate [mitochondrion]

2634. glycerol-3-phosphate shuttle (reversible) (r_1809_REV)
   glycerol 3-phosphate [mitochondrion] → glycerol 3-phosphate [cytoplasm]

2635. glycerol 3-phosphate transport, cytoplasm-ER membrane (r_3534)
   glycerol 3-phosphate [cytoplasm] → glycerol 3-phosphate [endoplasmic reticulum membrane]

2636. glycerol 3-phosphate transport, cytoplasm-ER membrane (reversible) (r_3534_REV)
   glycerol 3-phosphate [endoplasmic reticulum membrane] → glycerol 3-phosphate [cytoplasm]

2637. glycerol 3-phosphate transport, cytoplasm-lipid particle (r_3581)
   glycerol 3-phosphate [cytoplasm] → glycerol 3-phosphate [lipid particle]

2638. glycerol 3-phosphate transport, cytoplasm-lipid particle (reversible) (r_3581_REV)
   glycerol 3-phosphate [lipid particle] → glycerol 3-phosphate [cytoplasm]

2639. hydroxymethylglutaryl-CoA transport (r_1840)
   3-hydroxy-3-methylglutaryl-CoA [cytoplasm] → 3-hydroxy-3-methylglutaryl-CoA [mitochondrion]

2640. hydroxymethylglutaryl-CoA transport (reversible) (r_1840_REV)
   3-hydroxy-3-methylglutaryl-CoA [mitochondrion] → 3-hydroxy-3-methylglutaryl-CoA [cytoplasm]

2641. hypoxanthine transport (r_1842)
   hypoxanthine [extracellular] → hypoxanthine [cytoplasm]

2642. hypoxanthine transport (reversible) (r_1842_REV)
   hypoxanthine [cytoplasm] → hypoxanthine [extracellular]

2643. indole-3-acetaldehyde transport (r_1844)
   indol-3-ylacetaldehyde [cytoplasm] → indol-3-ylacetaldehyde [mitochondrion]

2644. indole-3-acetaldehyde transport (reversible) (r_1844_REV)
   indol-3-ylacetaldehyde [mitochondrion] → indol-3-ylacetaldehyde [cytoplasm]

2645. indole-3-acetaldehyde transport (r_1845)
   indol-3-ylacetaldehyde [cytoplasm] → indol-3-ylacetaldehyde [extracellular]

2646. indole-3-acetaldehyde transport (reversible) (r_1845_REV)
   indol-3-ylacetaldehyde [extracellular] → indol-3-ylacetaldehyde [cytoplasm]

2647. Indole-3-acetaldehyde:NAD+ oxidoreductase (r_4294), EC 1.2.1.3
   H2O + indol-3-ylacetaldehyde + NAD → 2 H+ + indole-3-acetate + NADH  (cytoplasm)
   Genes: G8BW49_TETPH or G8BVZ9_TETPH
   Note: NOTES: added after new annotation (PR #142)

2648. indole-3-acetate transport (r_1846)
   indole-3-acetate [cytoplasm] → indole-3-acetate [mitochondrion]

2649. indole-3-acetate transport (reversible) (r_1846_REV)
   indole-3-acetate [mitochondrion] → indole-3-acetate [cytoplasm]

2650. L-arabinitol transport (r_1876)
   L-arabinitol [extracellular] → L-arabinitol [cytoplasm]

2651. L-arabinitol:NAD+ 4-oxidoreductase (L-xylulose-forming) (r_4489), EC 1.1.1.12
   L-arabinitol + NAD → H+ + NADH + L-xylulose  (cytoplasm)
   Note: NOTES: added after the Biolog update (PR #149); rhea:16381;D-arabinose_C Source

2652. L-arabinitol transport (reversible) (r_1876_REV)
   L-arabinitol [cytoplasm] → L-arabinitol [extracellular]

2653. L-arabinoase transport (r_1877)
   L-arabinose [extracellular] → L-arabinose [cytoplasm]
   Genes: G8BX59_TETPH or G8C1Z2_TETPH or G8C1E6_TETPH or G8C1E6_TETPH

2654. L-arabinoase transport (reversible) (r_1877_REV)
   L-arabinose [cytoplasm] → L-arabinose [extracellular]
   Genes: G8BX59_TETPH or G8C1Z2_TETPH or G8C1E6_TETPH or G8C1E6_TETPH

2655. L-erythro-4-hydroxyglutamate transport (r_1884)
   erythro-4-hydroxy-L-glutamic acid [cytoplasm] → erythro-4-hydroxy-L-glutamic acid [mitochondrion]

2656. L-erythro-4-hydroxyglutamate transport (reversible) (r_1884_REV)
   erythro-4-hydroxy-L-glutamic acid [mitochondrion] → erythro-4-hydroxy-L-glutamic acid [cytoplasm]

2657. L-erythro-4-hydroxyglutamate transport (r_1885)
   erythro-4-hydroxy-L-glutamic acid [cytoplasm] → erythro-4-hydroxy-L-glutamic acid [peroxisome]

2658. L-erythro-4-hydroxyglutamate transport (reversible) (r_1885_REV)
   erythro-4-hydroxy-L-glutamic acid [peroxisome] → erythro-4-hydroxy-L-glutamic acid [cytoplasm]

2659. L-glutamate 5-semialdehyde dehydratase (r_1887)
   L-glutamic 5-semialdehyde → 1-pyrroline-5-carboxylate + H+ + H2O  (cytoplasm)

2660. L-glutamate 5-semialdehyde dehydratase (reversible) (r_1887_REV)
   1-pyrroline-5-carboxylate + H+ + H2O → L-glutamic 5-semialdehyde  (cytoplasm)

2661. L-homoserine transport (r_1895)
   L-homoserine [extracellular] → L-homoserine [cytoplasm]

2662. L-homoserine transport (reversible) (r_1895_REV)
   L-homoserine [cytoplasm] → L-homoserine [extracellular]

2663. L-sorbitol transport (r_1908)
   L-glucitol [extracellular] → L-glucitol [cytoplasm]
   Genes: G8BX59_TETPH or G8C1Z2_TETPH or G8C1E6_TETPH or G8C1E6_TETPH

2664. L-sorbitol transport (reversible) (r_1908_REV)
   L-glucitol [cytoplasm] → L-glucitol [extracellular]
   Genes: G8BX59_TETPH or G8C1Z2_TETPH or G8C1E6_TETPH or G8C1E6_TETPH

2665. L-sorbose transport (r_1910)
   L-sorbose [extracellular] → L-sorbose [cytoplasm]
   Genes: G8BX59_TETPH or G8C1Z2_TETPH or G8C1E6_TETPH or G8C1E6_TETPH

2666. L-sorbose transport (reversible) (r_1910_REV)
   L-sorbose [cytoplasm] → L-sorbose [extracellular]
   Genes: G8BX59_TETPH or G8C1Z2_TETPH or G8C1E6_TETPH or G8C1E6_TETPH

2667. mannan transport (r_1932)
   mannan [cytoplasm] → mannan [endoplasmic reticulum]

2668. mannan transport (reversible) (r_1932_REV)
   mannan [endoplasmic reticulum] → mannan [cytoplasm]

2669. palmitoyl-CoA transport (r_1995)
   palmitoyl-CoA [cytoplasm] → palmitoyl-CoA [endoplasmic reticulum]

2670. palmitoyl-CoA transport (reversible) (r_1995_REV)
   palmitoyl-CoA [endoplasmic reticulum] → palmitoyl-CoA [cytoplasm]

2671. palmitoyl-CoA transport, cytoplasm-ER membrane (r_3517)
   palmitoyl-CoA [cytoplasm] → palmitoyl-CoA [endoplasmic reticulum membrane]

2672. palmitoyl-CoA transport, cytoplasm-ER membrane (reversible) (r_3517_REV)
   palmitoyl-CoA [endoplasmic reticulum membrane] → palmitoyl-CoA [cytoplasm]

2673. palmitoyl-CoA transport, cytoplasm-lipid particle (r_3577)
   palmitoyl-CoA [cytoplasm] → palmitoyl-CoA [lipid particle]

2674. palmitoyl-CoA transport, cytoplasm-lipid particle (reversible) (r_3577_REV)
   palmitoyl-CoA [lipid particle] → palmitoyl-CoA [cytoplasm]

2675. PAP uniport (r_1998)
   adenosine 3',5'-bismonophosphate [extracellular] → adenosine 3',5'-bismonophosphate [cytoplasm]

2676. PAP uniport (reversible) (r_1998_REV)
   adenosine 3',5'-bismonophosphate [cytoplasm] → adenosine 3',5'-bismonophosphate [extracellular]

2677. phenylacetaldehyde transport (r_2002)
   phenylacetaldehyde [cytoplasm] → phenylacetaldehyde [extracellular]

2678. phenylacetaldehyde transport (reversible) (r_2002_REV)
   phenylacetaldehyde [extracellular] → phenylacetaldehyde [cytoplasm]

2679. phenylacetaldehyde transport (r_2003)
   phenylacetaldehyde [cytoplasm] → phenylacetaldehyde [mitochondrion]

2680. phenylacetaldehyde transport (reversible) (r_2003_REV)
   phenylacetaldehyde [mitochondrion] → phenylacetaldehyde [cytoplasm]

2681. protoporphyrinogen IX transport (r_2022)
   protoporphyrinogen [cytoplasm] → protoporphyrinogen [mitochondrion]

2682. protoporphyrinogen IX transport (reversible) (r_2022_REV)
   protoporphyrinogen [mitochondrion] → protoporphyrinogen [cytoplasm]

2683. PRPP transport (r_2023)
   PRPP [cytoplasm] → PRPP [mitochondrion]

2684. PRPP transport (reversible) (r_2023_REV)
   PRPP [mitochondrion] → PRPP [cytoplasm]

2685. pyridoxamine kinase (r_2026)
   ATP + pyridoxamine → ADP + H+ + pyridoxamine 5'-phosphate  (cytoplasm)

2686. pyridoxamine phosphatase (r_2027)
   H2O + pyridoxamine 5'-phosphate → phosphate + pyridoxamine  (cytoplasm)

2687. squalene transport (r_2053)
   squalene [cytoplasm] → squalene [endoplasmic reticulum]

2688. squalene transport (reversible) (r_2053_REV)
   squalene [endoplasmic reticulum] → squalene [cytoplasm]

2689. squalene-2,3-epoxide transport (r_2054)
   (S)-2,3-epoxysqualene [endoplasmic reticulum] → (S)-2,3-epoxysqualene [cytoplasm]

2690. squalene-2,3-epoxide transport (reversible) (r_2054_REV)
   (S)-2,3-epoxysqualene [cytoplasm] → (S)-2,3-epoxysqualene [endoplasmic reticulum]

2691. thymidine kinase (ATP:thymidine) (r_2074)
   ATP + thymidine → ADP + dTMP + H+  (cytoplasm)

2692. thymidine transport (r_2075)
   thymidine [extracellular] → thymidine [cytoplasm]

2693. thymidine transport (reversible) (r_2075_REV)
   thymidine [cytoplasm] → thymidine [extracellular]

2694. trehalose vacuolar transport (r_2080)
   trehalose [cytoplasm] → trehalose [vacuole]

2695. trehalose vacuolar transport (reversible) (r_2080_REV)
   trehalose [vacuole] → trehalose [cytoplasm]

2696. tryptophol transport (r_2084)
   tryptophol [cytoplasm] → tryptophol [extracellular]

2697. tryptophol transport (reversible) (r_2084_REV)
   tryptophol [extracellular] → tryptophol [cytoplasm]

2698. tryptophol transport (r_2085)
   tryptophol [cytoplasm] → tryptophol [mitochondrion]

2699. tryptophol transport (reversible) (r_2085_REV)
   tryptophol [mitochondrion] → tryptophol [cytoplasm]

2700. xanthine transport (r_2101)
   9H-xanthine [extracellular] → 9H-xanthine [cytoplasm]

2701. xanthine transport (reversible) (r_2101_REV)
   9H-xanthine [cytoplasm] → 9H-xanthine [extracellular]

2702. 14-demethyllanosterol transport (r_2136)
   14-demethyllanosterol [extracellular] → 14-demethyllanosterol [cytoplasm]

2703. 14-demethyllanosterol transport (reversible) (r_2136_REV)
   14-demethyllanosterol [cytoplasm] → 14-demethyllanosterol [extracellular]

2704. butyrate (n-C4:0) transport (r_2190)
   butyrate [extracellular] → butyrate [cytoplasm]
   Genes: G8BRT7_TETPH or G8BV32_TETPH

2705. butyrate (n-C4:0) transport, cytoplasm-peroxisome (r_2229)
   butyrate [cytoplasm] → butyrate [peroxisome]

2706. butyrate (n-C4:0) transport, cytoplasm-peroxisome (reversible) (r_2229_REV)
   butyrate [peroxisome] → butyrate [cytoplasm]

2707. butyrate (n-C4:0) transport (reversible) (r_2190_REV)
   butyrate [cytoplasm] → butyrate [extracellular]
   Genes: G8BRT7_TETPH or G8BV32_TETPH

2708. hexanoate (n-C6:0) transport (r_2191)
   hexanoate [extracellular] → hexanoate [cytoplasm]
   Genes: G8BRT7_TETPH or G8BV32_TETPH

2709. hexanoate (n-C6:0) transport, cytoplasm-peroxisome (r_2230)
   hexanoate [cytoplasm] → hexanoate [peroxisome]

2710. hexanoate (n-C6:0) transport, cytoplasm-peroxisome (reversible) (r_2230_REV)
   hexanoate [peroxisome] → hexanoate [cytoplasm]

2711. hexanoate (n-C6:0) transport (reversible) (r_2191_REV)
   hexanoate [cytoplasm] → hexanoate [extracellular]
   Genes: G8BRT7_TETPH or G8BV32_TETPH

2712. lysoPC acyltransferase (1-16:0, 2-16:1), mitochondrial membrane (r_2812)
   1-acylglycerophosphocholine (16:0) + palmitoleoyl-CoA(4-) → phosphatidylcholine (1-16:0, 2-16:1) + CoA  (mitochondrial membrane)

2713. phosphatidylcholine (1-16:0, 2-16:1) transport, ER membrane-mitochondrial membrane (reversible) (r_3781_REV)
   phosphatidylcholine (1-16:0, 2-16:1) [mitochondrial membrane] → phosphatidylcholine (1-16:0, 2-16:1) [endoplasmic reticulum membrane]

2714. phosphatidylcholine (1-16:0, 2-16:1) transport, ER membrane-lipid particle (r_3731)
   phosphatidylcholine (1-16:0, 2-16:1) [endoplasmic reticulum membrane] → phosphatidylcholine (1-16:0, 2-16:1) [lipid particle]

2715. phosphatidylcholine (1-16:0, 2-16:1) transport, ER membrane-lipid particle (reversible) (r_3731_REV)
   phosphatidylcholine (1-16:0, 2-16:1) [lipid particle] → phosphatidylcholine (1-16:0, 2-16:1) [endoplasmic reticulum membrane]

2716. phosphatidylcholine (1-16:0, 2-16:1) transport, ER membrane-mitochondrial membrane (r_3781)
   phosphatidylcholine (1-16:0, 2-16:1) [endoplasmic reticulum membrane] → phosphatidylcholine (1-16:0, 2-16:1) [mitochondrial membrane]

2717. phosphatidylcholine (1-16:0, 2-16:1) transport, ER membrane-cell envelope (r_3877)
   phosphatidylcholine (1-16:0, 2-16:1) [endoplasmic reticulum membrane] → phosphatidylcholine (1-16:0, 2-16:1) [cell envelope]

2718. phosphatidylcholine (1-16:0, 2-16:1) transport, ER membrane-cell envelope (reversible) (r_3877_REV)
   phosphatidylcholine (1-16:0, 2-16:1) [cell envelope] → phosphatidylcholine (1-16:0, 2-16:1) [endoplasmic reticulum membrane]

2719. lysoPC acyltransferase (1-16:0, 2-18:1), mitochondrial membrane (r_2813)
   1-acylglycerophosphocholine (16:0) + oleoyl-CoA → phosphatidylcholine (1-16:0, 2-18:1) + CoA  (mitochondrial membrane)

2720. phosphatidylcholine (1-16:0, 2-18:1) transport, ER membrane-mitochondrial membrane (reversible) (r_3785_REV)
   phosphatidylcholine (1-16:0, 2-18:1) [mitochondrial membrane] → phosphatidylcholine (1-16:0, 2-18:1) [endoplasmic reticulum membrane]

2721. phosphatidylcholine (1-16:0, 2-18:1) transport, ER membrane-lipid particle (r_3735)
   phosphatidylcholine (1-16:0, 2-18:1) [endoplasmic reticulum membrane] → phosphatidylcholine (1-16:0, 2-18:1) [lipid particle]

2722. phosphatidylcholine (1-16:0, 2-18:1) transport, ER membrane-lipid particle (reversible) (r_3735_REV)
   phosphatidylcholine (1-16:0, 2-18:1) [lipid particle] → phosphatidylcholine (1-16:0, 2-18:1) [endoplasmic reticulum membrane]

2723. phosphatidylcholine (1-16:0, 2-18:1) transport, ER membrane-mitochondrial membrane (r_3785)
   phosphatidylcholine (1-16:0, 2-18:1) [endoplasmic reticulum membrane] → phosphatidylcholine (1-16:0, 2-18:1) [mitochondrial membrane]

2724. phosphatidylcholine (1-16:0, 2-18:1) transport, ER membrane-cell envelope (r_3881)
   phosphatidylcholine (1-16:0, 2-18:1) [endoplasmic reticulum membrane] → phosphatidylcholine (1-16:0, 2-18:1) [cell envelope]

2725. phosphatidylcholine (1-16:0, 2-18:1) transport, ER membrane-cell envelope (reversible) (r_3881_REV)
   phosphatidylcholine (1-16:0, 2-18:1) [cell envelope] → phosphatidylcholine (1-16:0, 2-18:1) [endoplasmic reticulum membrane]

2726. lysoPC acyltransferase (1-16:1, 2-16:1), mitochondrial membrane (r_2814)
   1-acylglycerophosphocholine (16:1) + palmitoleoyl-CoA(4-) → phosphatidylcholine (1-16:1, 2-16:1) + CoA  (mitochondrial membrane)

2727. phosphatidylcholine (1-16:1, 2-16:1) transport, ER membrane-mitochondrial membrane (reversible) (r_3782_REV)
   phosphatidylcholine (1-16:1, 2-16:1) [mitochondrial membrane] → phosphatidylcholine (1-16:1, 2-16:1) [endoplasmic reticulum membrane]

2728. phosphatidylcholine (1-16:1, 2-16:1) transport, ER membrane-lipid particle (r_3732)
   phosphatidylcholine (1-16:1, 2-16:1) [endoplasmic reticulum membrane] → phosphatidylcholine (1-16:1, 2-16:1) [lipid particle]

2729. phosphatidylcholine (1-16:1, 2-16:1) transport, ER membrane-lipid particle (reversible) (r_3732_REV)
   phosphatidylcholine (1-16:1, 2-16:1) [lipid particle] → phosphatidylcholine (1-16:1, 2-16:1) [endoplasmic reticulum membrane]

2730. phosphatidylcholine (1-16:1, 2-16:1) transport, ER membrane-mitochondrial membrane (r_3782)
   phosphatidylcholine (1-16:1, 2-16:1) [endoplasmic reticulum membrane] → phosphatidylcholine (1-16:1, 2-16:1) [mitochondrial membrane]

2731. phosphatidylcholine (1-16:1, 2-16:1) transport, ER membrane-cell envelope (r_3878)
   phosphatidylcholine (1-16:1, 2-16:1) [endoplasmic reticulum membrane] → phosphatidylcholine (1-16:1, 2-16:1) [cell envelope]

2732. phosphatidylcholine (1-16:1, 2-16:1) transport, ER membrane-cell envelope (reversible) (r_3878_REV)
   phosphatidylcholine (1-16:1, 2-16:1) [cell envelope] → phosphatidylcholine (1-16:1, 2-16:1) [endoplasmic reticulum membrane]

2733. lysoPC acyltransferase (1-16:1, 2-18:1), mitochondrial membrane (r_2815)
   1-acylglycerophosphocholine (16:1) + oleoyl-CoA → phosphatidylcholine (1-16:1, 2-18:1) + CoA  (mitochondrial membrane)

2734. phosphatidylcholine (1-16:1, 2-18:1) transport, ER membrane-mitochondrial membrane (reversible) (r_3786_REV)
   phosphatidylcholine (1-16:1, 2-18:1) [mitochondrial membrane] → phosphatidylcholine (1-16:1, 2-18:1) [endoplasmic reticulum membrane]

2735. phosphatidylcholine (1-16:1, 2-18:1) transport, ER membrane-lipid particle (r_3736)
   phosphatidylcholine (1-16:1, 2-18:1) [endoplasmic reticulum membrane] → phosphatidylcholine (1-16:1, 2-18:1) [lipid particle]

2736. phosphatidylcholine (1-16:1, 2-18:1) transport, ER membrane-lipid particle (reversible) (r_3736_REV)
   phosphatidylcholine (1-16:1, 2-18:1) [lipid particle] → phosphatidylcholine (1-16:1, 2-18:1) [endoplasmic reticulum membrane]

2737. phosphatidylcholine (1-16:1, 2-18:1) transport, ER membrane-mitochondrial membrane (r_3786)
   phosphatidylcholine (1-16:1, 2-18:1) [endoplasmic reticulum membrane] → phosphatidylcholine (1-16:1, 2-18:1) [mitochondrial membrane]

2738. phosphatidylcholine (1-16:1, 2-18:1) transport, ER membrane-cell envelope (r_3882)
   phosphatidylcholine (1-16:1, 2-18:1) [endoplasmic reticulum membrane] → phosphatidylcholine (1-16:1, 2-18:1) [cell envelope]

2739. phosphatidylcholine (1-16:1, 2-18:1) transport, ER membrane-cell envelope (reversible) (r_3882_REV)
   phosphatidylcholine (1-16:1, 2-18:1) [cell envelope] → phosphatidylcholine (1-16:1, 2-18:1) [endoplasmic reticulum membrane]

2740. lysoPC acyltransferase (1-18:0, 2-16:1), mitochondrial membrane (r_2816)
   1-acylglycerophosphocholine (18:0) + palmitoleoyl-CoA(4-) → phosphatidylcholine (1-18:0, 2-16:1) + CoA  (mitochondrial membrane)

2741. phosphatidylcholine (1-18:0, 2-16:1) transport, ER membrane-mitochondrial membrane (reversible) (r_3783_REV)
   phosphatidylcholine (1-18:0, 2-16:1) [mitochondrial membrane] → phosphatidylcholine (1-18:0, 2-16:1) [endoplasmic reticulum membrane]

2742. phosphatidylcholine (1-18:0, 2-16:1) transport, ER membrane-lipid particle (r_3733)
   phosphatidylcholine (1-18:0, 2-16:1) [endoplasmic reticulum membrane] → phosphatidylcholine (1-18:0, 2-16:1) [lipid particle]

2743. phosphatidylcholine (1-18:0, 2-16:1) transport, ER membrane-lipid particle (reversible) (r_3733_REV)
   phosphatidylcholine (1-18:0, 2-16:1) [lipid particle] → phosphatidylcholine (1-18:0, 2-16:1) [endoplasmic reticulum membrane]

2744. phosphatidylcholine (1-18:0, 2-16:1) transport, ER membrane-mitochondrial membrane (r_3783)
   phosphatidylcholine (1-18:0, 2-16:1) [endoplasmic reticulum membrane] → phosphatidylcholine (1-18:0, 2-16:1) [mitochondrial membrane]

2745. phosphatidylcholine (1-18:0, 2-16:1) transport, ER membrane-cell envelope (r_3879)
   phosphatidylcholine (1-18:0, 2-16:1) [endoplasmic reticulum membrane] → phosphatidylcholine (1-18:0, 2-16:1) [cell envelope]

2746. phosphatidylcholine (1-18:0, 2-16:1) transport, ER membrane-cell envelope (reversible) (r_3879_REV)
   phosphatidylcholine (1-18:0, 2-16:1) [cell envelope] → phosphatidylcholine (1-18:0, 2-16:1) [endoplasmic reticulum membrane]

2747. lysoPC acyltransferase (1-18:0, 2-18:1), mitochondrial membrane (r_2817)
   1-acylglycerophosphocholine (18:0) + oleoyl-CoA → phosphatidylcholine (1-18:0, 2-18:1) + CoA  (mitochondrial membrane)

2748. phosphatidylcholine (1-18:0, 2-18:1) transport, ER membrane-mitochondrial membrane (reversible) (r_3787_REV)
   phosphatidylcholine (1-18:0, 2-18:1) [mitochondrial membrane] → phosphatidylcholine (1-18:0, 2-18:1) [endoplasmic reticulum membrane]

2749. phosphatidylcholine (1-18:0, 2-18:1) transport, ER membrane-lipid particle (r_3737)
   phosphatidylcholine (1-18:0, 2-18:1) [endoplasmic reticulum membrane] → phosphatidylcholine (1-18:0, 2-18:1) [lipid particle]

2750. phosphatidylcholine (1-18:0, 2-18:1) transport, ER membrane-lipid particle (reversible) (r_3737_REV)
   phosphatidylcholine (1-18:0, 2-18:1) [lipid particle] → phosphatidylcholine (1-18:0, 2-18:1) [endoplasmic reticulum membrane]

2751. phosphatidylcholine (1-18:0, 2-18:1) transport, ER membrane-mitochondrial membrane (r_3787)
   phosphatidylcholine (1-18:0, 2-18:1) [endoplasmic reticulum membrane] → phosphatidylcholine (1-18:0, 2-18:1) [mitochondrial membrane]

2752. phosphatidylcholine (1-18:0, 2-18:1) transport, ER membrane-cell envelope (r_3883)
   phosphatidylcholine (1-18:0, 2-18:1) [endoplasmic reticulum membrane] → phosphatidylcholine (1-18:0, 2-18:1) [cell envelope]

2753. phosphatidylcholine (1-18:0, 2-18:1) transport, ER membrane-cell envelope (reversible) (r_3883_REV)
   phosphatidylcholine (1-18:0, 2-18:1) [cell envelope] → phosphatidylcholine (1-18:0, 2-18:1) [endoplasmic reticulum membrane]

2754. lysoPC acyltransferase (1-18:1, 2-16:1), mitochondrial membrane (r_2818)
   1-acylglycerophosphocholine (18:1) + palmitoleoyl-CoA(4-) → phosphatidylcholine (1-18:1, 2-16:1) + CoA  (mitochondrial membrane)

2755. phosphatidylcholine (1-18:1, 2-16:1) transport, ER membrane-mitochondrial membrane (reversible) (r_3784_REV)
   phosphatidylcholine (1-18:1, 2-16:1) [mitochondrial membrane] → phosphatidylcholine (1-18:1, 2-16:1) [endoplasmic reticulum membrane]

2756. phosphatidylcholine (1-18:1, 2-16:1) transport, ER membrane-lipid particle (r_3734)
   phosphatidylcholine (1-18:1, 2-16:1) [endoplasmic reticulum membrane] → phosphatidylcholine (1-18:1, 2-16:1) [lipid particle]

2757. phosphatidylcholine (1-18:1, 2-16:1) transport, ER membrane-lipid particle (reversible) (r_3734_REV)
   phosphatidylcholine (1-18:1, 2-16:1) [lipid particle] → phosphatidylcholine (1-18:1, 2-16:1) [endoplasmic reticulum membrane]

2758. phosphatidylcholine (1-18:1, 2-16:1) transport, ER membrane-mitochondrial membrane (r_3784)
   phosphatidylcholine (1-18:1, 2-16:1) [endoplasmic reticulum membrane] → phosphatidylcholine (1-18:1, 2-16:1) [mitochondrial membrane]

2759. phosphatidylcholine (1-18:1, 2-16:1) transport, ER membrane-cell envelope (r_3880)
   phosphatidylcholine (1-18:1, 2-16:1) [endoplasmic reticulum membrane] → phosphatidylcholine (1-18:1, 2-16:1) [cell envelope]

2760. phosphatidylcholine (1-18:1, 2-16:1) transport, ER membrane-cell envelope (reversible) (r_3880_REV)
   phosphatidylcholine (1-18:1, 2-16:1) [cell envelope] → phosphatidylcholine (1-18:1, 2-16:1) [endoplasmic reticulum membrane]

2761. lysoPC acyltransferase (1-18:1, 2-18:1), mitochondrial membrane (r_2819)
   1-acylglycerophosphocholine (18:1) + oleoyl-CoA → phosphatidylcholine (1-18:1, 2-18:1) + CoA  (mitochondrial membrane)

2762. phosphatidylcholine (1-18:1, 2-18:1) transport, ER membrane-mitochondrial membrane (reversible) (r_3788_REV)
   phosphatidylcholine (1-18:1, 2-18:1) [mitochondrial membrane] → phosphatidylcholine (1-18:1, 2-18:1) [endoplasmic reticulum membrane]

2763. phosphatidylcholine (1-18:1, 2-18:1) transport, ER membrane-lipid particle (r_3738)
   phosphatidylcholine (1-18:1, 2-18:1) [endoplasmic reticulum membrane] → phosphatidylcholine (1-18:1, 2-18:1) [lipid particle]

2764. phosphatidylcholine (1-18:1, 2-18:1) transport, ER membrane-lipid particle (reversible) (r_3738_REV)
   phosphatidylcholine (1-18:1, 2-18:1) [lipid particle] → phosphatidylcholine (1-18:1, 2-18:1) [endoplasmic reticulum membrane]

2765. phosphatidylcholine (1-18:1, 2-18:1) transport, ER membrane-mitochondrial membrane (r_3788)
   phosphatidylcholine (1-18:1, 2-18:1) [endoplasmic reticulum membrane] → phosphatidylcholine (1-18:1, 2-18:1) [mitochondrial membrane]

2766. phosphatidylcholine (1-18:1, 2-18:1) transport, ER membrane-cell envelope (r_3884)
   phosphatidylcholine (1-18:1, 2-18:1) [endoplasmic reticulum membrane] → phosphatidylcholine (1-18:1, 2-18:1) [cell envelope]

2767. phosphatidylcholine (1-18:1, 2-18:1) transport, ER membrane-cell envelope (reversible) (r_3884_REV)
   phosphatidylcholine (1-18:1, 2-18:1) [cell envelope] → phosphatidylcholine (1-18:1, 2-18:1) [endoplasmic reticulum membrane]

2768. PA kinase (1-16:0, 2-16:1), Golgi membrane (r_3332)
   phosphatidate (1-16:0, 2-16:1) + ATP → ADP + 1,2-diacylglycerol 3-diphosphate (1-16:0, 2-16:1)  (Golgi membrane)

2769. PA kinase (1-16:0, 2-16:1), Golgi membrane (reversible) (r_3332_REV)
   ADP + 1,2-diacylglycerol 3-diphosphate (1-16:0, 2-16:1) → phosphatidate (1-16:0, 2-16:1) + ATP  (Golgi membrane)

2770. phosphatidate (1-16:0, 2-16:1) transport, ER membrane-Golgi membrane (reversible) (r_3797_REV)
   phosphatidate (1-16:0, 2-16:1) [Golgi membrane] → phosphatidate (1-16:0, 2-16:1) [endoplasmic reticulum membrane]

2771. phosphatidate (1-16:0, 2-16:1) transport, ER membrane-mitochondrial membrane (r_3759)
   phosphatidate (1-16:0, 2-16:1) [endoplasmic reticulum membrane] → phosphatidate (1-16:0, 2-16:1) [mitochondrial membrane]

2772. phosphatidate (1-16:0, 2-16:1) transport, ER membrane-mitochondrial membrane (reversible) (r_3759_REV)
   phosphatidate (1-16:0, 2-16:1) [mitochondrial membrane] → phosphatidate (1-16:0, 2-16:1) [endoplasmic reticulum membrane]

2773. phosphatidate (1-16:0, 2-16:1) transport, ER membrane-Golgi membrane (r_3797)
   phosphatidate (1-16:0, 2-16:1) [endoplasmic reticulum membrane] → phosphatidate (1-16:0, 2-16:1) [Golgi membrane]

2774. phosphatidate (1-16:0, 2-16:1) transport, ER membrane-vacuolar membrane (r_3829)
   phosphatidate (1-16:0, 2-16:1) [endoplasmic reticulum membrane] → phosphatidate (1-16:0, 2-16:1) [vacuolar membrane]

2775. PA kinase (1-16:0, 2-16:1), vacuolar membrane (r_3340)
   phosphatidate (1-16:0, 2-16:1) + ATP → ADP + 1,2-diacylglycerol 3-diphosphate (1-16:0, 2-16:1)  (vacuolar membrane)

2776. PA kinase (1-16:0, 2-16:1), vacuolar membrane (reversible) (r_3340_REV)
   ADP + 1,2-diacylglycerol 3-diphosphate (1-16:0, 2-16:1) → phosphatidate (1-16:0, 2-16:1) + ATP  (vacuolar membrane)

2777. phosphatidate (1-16:0, 2-16:1) transport, ER membrane-vacuolar membrane (reversible) (r_3829_REV)
   phosphatidate (1-16:0, 2-16:1) [vacuolar membrane] → phosphatidate (1-16:0, 2-16:1) [endoplasmic reticulum membrane]

2778. phosphatidate (1-16:0, 2-16:1) [endoplasmic reticulum membrane] SLIME rxn (r_4080)
   phosphatidate (1-16:0, 2-16:1) [endoplasmic reticulum membrane] → 0.64487 phosphatidate backbone [endoplasmic reticulum membrane] + 0.256429 C16:0 chain [cytoplasm] + 0.254413 C16:1 chain [cytoplasm]
   Note: NOTES: pseudo-reaction part of the SLIMEr formalism (PR #112); units in mg/gDWh

2779. phosphatidate transport (r_4057)
   phosphatidate backbone [endoplasmic reticulum membrane] → phosphatidate backbone [cytoplasm]
   Note: NOTES: pseudo-reaction part of the SLIMEr formalism (PR #112); units in mg/gDWh

2780. phosphatidate (1-16:0, 2-16:1) transport, cell envelope-ER membrane (reversible) (r_3903_REV)
   phosphatidate (1-16:0, 2-16:1) [endoplasmic reticulum membrane] → phosphatidate (1-16:0, 2-16:1) [cell envelope]

2781. phosphatidate (1-16:0, 2-16:1) transport, cell envelope-ER membrane (r_3903)
   phosphatidate (1-16:0, 2-16:1) [cell envelope] → phosphatidate (1-16:0, 2-16:1) [endoplasmic reticulum membrane]

2782. PA kinase (1-16:1, 2-16:1), Golgi membrane (r_3333)
   phosphatidate (1-16:1, 2-16:1) + ATP → ADP + 1,2-diacylglycerol 3-diphosphate (1-16:1, 2-16:1)  (Golgi membrane)

2783. PA kinase (1-16:1, 2-16:1), Golgi membrane (reversible) (r_3333_REV)
   ADP + 1,2-diacylglycerol 3-diphosphate (1-16:1, 2-16:1) → phosphatidate (1-16:1, 2-16:1) + ATP  (Golgi membrane)

2784. phosphatidate (1-16:1, 2-16:1) transport, ER membrane-Golgi membrane (reversible) (r_3798_REV)
   phosphatidate (1-16:1, 2-16:1) [Golgi membrane] → phosphatidate (1-16:1, 2-16:1) [endoplasmic reticulum membrane]

2785. phosphatidate (1-16:1, 2-16:1) transport, ER membrane-mitochondrial membrane (r_3760)
   phosphatidate (1-16:1, 2-16:1) [endoplasmic reticulum membrane] → phosphatidate (1-16:1, 2-16:1) [mitochondrial membrane]

2786. phosphatidate (1-16:1, 2-16:1) transport, ER membrane-mitochondrial membrane (reversible) (r_3760_REV)
   phosphatidate (1-16:1, 2-16:1) [mitochondrial membrane] → phosphatidate (1-16:1, 2-16:1) [endoplasmic reticulum membrane]

2787. phosphatidate (1-16:1, 2-16:1) transport, ER membrane-Golgi membrane (r_3798)
   phosphatidate (1-16:1, 2-16:1) [endoplasmic reticulum membrane] → phosphatidate (1-16:1, 2-16:1) [Golgi membrane]

2788. phosphatidate (1-16:1, 2-16:1) transport, ER membrane-vacuolar membrane (r_3830)
   phosphatidate (1-16:1, 2-16:1) [endoplasmic reticulum membrane] → phosphatidate (1-16:1, 2-16:1) [vacuolar membrane]

2789. PA kinase (1-16:1, 2-16:1), vacuolar membrane (r_3341)
   phosphatidate (1-16:1, 2-16:1) + ATP → ADP + 1,2-diacylglycerol 3-diphosphate (1-16:1, 2-16:1)  (vacuolar membrane)

2790. PA kinase (1-16:1, 2-16:1), vacuolar membrane (reversible) (r_3341_REV)
   ADP + 1,2-diacylglycerol 3-diphosphate (1-16:1, 2-16:1) → phosphatidate (1-16:1, 2-16:1) + ATP  (vacuolar membrane)

2791. phosphatidate (1-16:1, 2-16:1) transport, ER membrane-vacuolar membrane (reversible) (r_3830_REV)
   phosphatidate (1-16:1, 2-16:1) [vacuolar membrane] → phosphatidate (1-16:1, 2-16:1) [endoplasmic reticulum membrane]

2792. phosphatidate (1-16:1, 2-16:1) [endoplasmic reticulum membrane] SLIME rxn (r_4082)
   phosphatidate (1-16:1, 2-16:1) [endoplasmic reticulum membrane] → 0.64487 phosphatidate backbone [endoplasmic reticulum membrane] + 0.508826 C16:1 chain [cytoplasm]
   Note: NOTES: pseudo-reaction part of the SLIMEr formalism (PR #112); units in mg/gDWh

2793. phosphatidate (1-16:1, 2-16:1) transport, cell envelope-ER membrane (reversible) (r_3904_REV)
   phosphatidate (1-16:1, 2-16:1) [endoplasmic reticulum membrane] → phosphatidate (1-16:1, 2-16:1) [cell envelope]

2794. phosphatidate (1-16:1, 2-16:1) transport, cell envelope-ER membrane (r_3904)
   phosphatidate (1-16:1, 2-16:1) [cell envelope] → phosphatidate (1-16:1, 2-16:1) [endoplasmic reticulum membrane]

2795. PA kinase (1-18:0, 2-16:1), Golgi membrane (r_3334)
   phosphatidate (1-18:0, 2-16:1) + ATP → ADP + 1,2-diacylglycerol 3-diphosphate (1-18:0, 2-16:1)  (Golgi membrane)

2796. PA kinase (1-18:0, 2-16:1), Golgi membrane (reversible) (r_3334_REV)
   ADP + 1,2-diacylglycerol 3-diphosphate (1-18:0, 2-16:1) → phosphatidate (1-18:0, 2-16:1) + ATP  (Golgi membrane)

2797. phosphatidate (1-18:0, 2-16:1) transport, ER membrane-Golgi membrane (reversible) (r_3799_REV)
   phosphatidate (1-18:0, 2-16:1) [Golgi membrane] → phosphatidate (1-18:0, 2-16:1) [endoplasmic reticulum membrane]

2798. phosphatidate (1-18:0, 2-16:1) transport, ER membrane-mitochondrial membrane (r_3761)
   phosphatidate (1-18:0, 2-16:1) [endoplasmic reticulum membrane] → phosphatidate (1-18:0, 2-16:1) [mitochondrial membrane]

2799. phosphatidate (1-18:0, 2-16:1) transport, ER membrane-mitochondrial membrane (reversible) (r_3761_REV)
   phosphatidate (1-18:0, 2-16:1) [mitochondrial membrane] → phosphatidate (1-18:0, 2-16:1) [endoplasmic reticulum membrane]

2800. phosphatidate (1-18:0, 2-16:1) transport, ER membrane-Golgi membrane (r_3799)
   phosphatidate (1-18:0, 2-16:1) [endoplasmic reticulum membrane] → phosphatidate (1-18:0, 2-16:1) [Golgi membrane]

2801. phosphatidate (1-18:0, 2-16:1) transport, ER membrane-vacuolar membrane (r_3831)
   phosphatidate (1-18:0, 2-16:1) [endoplasmic reticulum membrane] → phosphatidate (1-18:0, 2-16:1) [vacuolar membrane]

2802. PA kinase (1-18:0, 2-16:1), vacuolar membrane (r_3342)
   phosphatidate (1-18:0, 2-16:1) + ATP → ADP + 1,2-diacylglycerol 3-diphosphate (1-18:0, 2-16:1)  (vacuolar membrane)

2803. PA kinase (1-18:0, 2-16:1), vacuolar membrane (reversible) (r_3342_REV)
   ADP + 1,2-diacylglycerol 3-diphosphate (1-18:0, 2-16:1) → phosphatidate (1-18:0, 2-16:1) + ATP  (vacuolar membrane)

2804. phosphatidate (1-18:0, 2-16:1) transport, ER membrane-vacuolar membrane (reversible) (r_3831_REV)
   phosphatidate (1-18:0, 2-16:1) [vacuolar membrane] → phosphatidate (1-18:0, 2-16:1) [endoplasmic reticulum membrane]

2805. phosphatidate (1-18:0, 2-16:1) [endoplasmic reticulum membrane] SLIME rxn (r_4084)
   phosphatidate (1-18:0, 2-16:1) [endoplasmic reticulum membrane] → 0.67494 phosphatidate backbone [endoplasmic reticulum membrane] + 0.254413 C16:1 chain [cytoplasm] + 0.284483 C18:0 chain [cytoplasm]
   Note: NOTES: pseudo-reaction part of the SLIMEr formalism (PR #112); units in mg/gDWh

2806. phosphatidate (1-18:0, 2-16:1) transport, cell envelope-ER membrane (reversible) (r_3905_REV)
   phosphatidate (1-18:0, 2-16:1) [endoplasmic reticulum membrane] → phosphatidate (1-18:0, 2-16:1) [cell envelope]

2807. phosphatidate (1-18:0, 2-16:1) transport, cell envelope-ER membrane (r_3905)
   phosphatidate (1-18:0, 2-16:1) [cell envelope] → phosphatidate (1-18:0, 2-16:1) [endoplasmic reticulum membrane]

2808. PA kinase (1-18:1, 2-16:1), Golgi membrane (r_3335)
   phosphatidate (1-18:1, 2-16:1) + ATP → ADP + 1,2-diacylglycerol 3-diphosphate (1-18:1, 2-16:1)  (Golgi membrane)

2809. PA kinase (1-18:1, 2-16:1), Golgi membrane (reversible) (r_3335_REV)
   ADP + 1,2-diacylglycerol 3-diphosphate (1-18:1, 2-16:1) → phosphatidate (1-18:1, 2-16:1) + ATP  (Golgi membrane)

2810. phosphatidate (1-18:1, 2-16:1) transport, ER membrane-Golgi membrane (reversible) (r_3800_REV)
   phosphatidate (1-18:1, 2-16:1) [Golgi membrane] → phosphatidate (1-18:1, 2-16:1) [endoplasmic reticulum membrane]

2811. phosphatidate (1-18:1, 2-16:1) transport, ER membrane-mitochondrial membrane (r_3762)
   phosphatidate (1-18:1, 2-16:1) [endoplasmic reticulum membrane] → phosphatidate (1-18:1, 2-16:1) [mitochondrial membrane]

2812. phosphatidate (1-18:1, 2-16:1) transport, ER membrane-mitochondrial membrane (reversible) (r_3762_REV)
   phosphatidate (1-18:1, 2-16:1) [mitochondrial membrane] → phosphatidate (1-18:1, 2-16:1) [endoplasmic reticulum membrane]

2813. phosphatidate (1-18:1, 2-16:1) transport, ER membrane-Golgi membrane (r_3800)
   phosphatidate (1-18:1, 2-16:1) [endoplasmic reticulum membrane] → phosphatidate (1-18:1, 2-16:1) [Golgi membrane]

2814. phosphatidate (1-18:1, 2-16:1) transport, ER membrane-vacuolar membrane (r_3832)
   phosphatidate (1-18:1, 2-16:1) [endoplasmic reticulum membrane] → phosphatidate (1-18:1, 2-16:1) [vacuolar membrane]

2815. PA kinase (1-18:1, 2-16:1), vacuolar membrane (r_3343)
   phosphatidate (1-18:1, 2-16:1) + ATP → ADP + 1,2-diacylglycerol 3-diphosphate (1-18:1, 2-16:1)  (vacuolar membrane)

2816. PA kinase (1-18:1, 2-16:1), vacuolar membrane (reversible) (r_3343_REV)
   ADP + 1,2-diacylglycerol 3-diphosphate (1-18:1, 2-16:1) → phosphatidate (1-18:1, 2-16:1) + ATP  (vacuolar membrane)

2817. phosphatidate (1-18:1, 2-16:1) transport, ER membrane-vacuolar membrane (reversible) (r_3832_REV)
   phosphatidate (1-18:1, 2-16:1) [vacuolar membrane] → phosphatidate (1-18:1, 2-16:1) [endoplasmic reticulum membrane]

2818. phosphatidate (1-18:1, 2-16:1) [endoplasmic reticulum membrane] SLIME rxn (r_4086)
   phosphatidate (1-18:1, 2-16:1) [endoplasmic reticulum membrane] → 0.672924 phosphatidate backbone [endoplasmic reticulum membrane] + 0.254413 C16:1 chain [cytoplasm] + 0.282467 C18:1 chain [cytoplasm]
   Note: NOTES: pseudo-reaction part of the SLIMEr formalism (PR #112); units in mg/gDWh

2819. phosphatidate (1-18:1, 2-16:1) transport, cell envelope-ER membrane (reversible) (r_3906_REV)
   phosphatidate (1-18:1, 2-16:1) [endoplasmic reticulum membrane] → phosphatidate (1-18:1, 2-16:1) [cell envelope]

2820. phosphatidate (1-18:1, 2-16:1) transport, cell envelope-ER membrane (r_3906)
   phosphatidate (1-18:1, 2-16:1) [cell envelope] → phosphatidate (1-18:1, 2-16:1) [endoplasmic reticulum membrane]

2821. PA kinase (1-16:0, 2-18:1), Golgi membrane (r_3336)
   phosphatidate (1-16:0, 2-18:1) + ATP → ADP + 1,2-diacylglycerol 3-diphosphate (1-16:0, 2-18:1)  (Golgi membrane)

2822. PA kinase (1-16:0, 2-18:1), Golgi membrane (reversible) (r_3336_REV)
   ADP + 1,2-diacylglycerol 3-diphosphate (1-16:0, 2-18:1) → phosphatidate (1-16:0, 2-18:1) + ATP  (Golgi membrane)

2823. phosphatidate (1-16:0, 2-18:1) transport, ER membrane-Golgi membrane (reversible) (r_3801_REV)
   phosphatidate (1-16:0, 2-18:1) [Golgi membrane] → phosphatidate (1-16:0, 2-18:1) [endoplasmic reticulum membrane]

2824. phosphatidate (1-16:0, 2-18:1) transport, ER membrane-mitochondrial membrane (r_3763)
   phosphatidate (1-16:0, 2-18:1) [endoplasmic reticulum membrane] → phosphatidate (1-16:0, 2-18:1) [mitochondrial membrane]

2825. phosphatidate (1-16:0, 2-18:1) transport, ER membrane-mitochondrial membrane (reversible) (r_3763_REV)
   phosphatidate (1-16:0, 2-18:1) [mitochondrial membrane] → phosphatidate (1-16:0, 2-18:1) [endoplasmic reticulum membrane]

2826. phosphatidate (1-16:0, 2-18:1) transport, ER membrane-Golgi membrane (r_3801)
   phosphatidate (1-16:0, 2-18:1) [endoplasmic reticulum membrane] → phosphatidate (1-16:0, 2-18:1) [Golgi membrane]

2827. phosphatidate (1-16:0, 2-18:1) transport, ER membrane-vacuolar membrane (r_3833)
   phosphatidate (1-16:0, 2-18:1) [endoplasmic reticulum membrane] → phosphatidate (1-16:0, 2-18:1) [vacuolar membrane]

2828. PA kinase (1-16:0, 2-18:1), vacuolar membrane (r_3344)
   phosphatidate (1-16:0, 2-18:1) + ATP → ADP + 1,2-diacylglycerol 3-diphosphate (1-16:0, 2-18:1)  (vacuolar membrane)

2829. PA kinase (1-16:0, 2-18:1), vacuolar membrane (reversible) (r_3344_REV)
   ADP + 1,2-diacylglycerol 3-diphosphate (1-16:0, 2-18:1) → phosphatidate (1-16:0, 2-18:1) + ATP  (vacuolar membrane)

2830. phosphatidate (1-16:0, 2-18:1) transport, ER membrane-vacuolar membrane (reversible) (r_3833_REV)
   phosphatidate (1-16:0, 2-18:1) [vacuolar membrane] → phosphatidate (1-16:0, 2-18:1) [endoplasmic reticulum membrane]

2831. phosphatidate (1-16:0, 2-18:1) [endoplasmic reticulum membrane] SLIME rxn (r_4081)
   phosphatidate (1-16:0, 2-18:1) [endoplasmic reticulum membrane] → 0.67494 phosphatidate backbone [endoplasmic reticulum membrane] + 0.256429 C16:0 chain [cytoplasm] + 0.282467 C18:1 chain [cytoplasm]
   Note: NOTES: pseudo-reaction part of the SLIMEr formalism (PR #112); units in mg/gDWh

2832. phosphatidate (1-16:0, 2-18:1) transport, lipid particle-ER membrane (reversible) (r_3755_REV)
   phosphatidate (1-16:0, 2-18:1) [endoplasmic reticulum membrane] → phosphatidate (1-16:0, 2-18:1) [lipid particle]

2833. phosphatidate (1-16:0, 2-18:1) transport, lipid particle-ER membrane (r_3755)
   phosphatidate (1-16:0, 2-18:1) [lipid particle] → phosphatidate (1-16:0, 2-18:1) [endoplasmic reticulum membrane]

2834. phosphatidate (1-16:0, 2-18:1) transport, cell envelope-ER membrane (reversible) (r_3907_REV)
   phosphatidate (1-16:0, 2-18:1) [endoplasmic reticulum membrane] → phosphatidate (1-16:0, 2-18:1) [cell envelope]